GMP biosynthesis in Maricaulis maris MCS10

Class: Purine metabolism. Proteins placed by automatic annotation (unreviewed entries).

Sub-pathway: GMP from XMP (L-Gln route)
Step 1 of 1: GMP synthase (glutamine-hydrolyzing) (EC 6.3.5.2). Genes: guaA (Mmar10_1184, Q0AQG0)
  XMP + L-glutamine + ATP + H2O = GMP + L-glutamate + AMP + diphosphate + 2 H(+) [RHEA:11680]
